Reactions with no subsystem in Zygosaccharomyces rouxii (part 9 of 18)
Subsystem of ecModel_batch_improved (Yeast-Species-GEMs, ec_Zygosaccharomyces_rouxii_GEM), a genome-scale metabolic model of Zygosaccharomyces rouxii. It holds 3297 reactions and 568 genes.

1495. phosphatidylethanolamine (1-16:1, 2-18:1) transport, ER membrane-lipid particle
   phosphatidylethanolamine (1-16:1, 2-18:1) [endoplasmic reticulum membrane] → phosphatidylethanolamine (1-16:1, 2-18:1) [lipid particle]

1496. phosphatidylethanolamine (1-16:1, 2-18:1) transport, ER membrane-lipid particle (reversible)
   phosphatidylethanolamine (1-16:1, 2-18:1) [lipid particle] → phosphatidylethanolamine (1-16:1, 2-18:1) [endoplasmic reticulum membrane]

1497. phosphatidylethanolamine (1-16:1, 2-18:1) transport, mitochondrial membrane-ER membrane (reversible)
   phosphatidylethanolamine (1-16:1, 2-18:1) [endoplasmic reticulum membrane] → phosphatidylethanolamine (1-16:1, 2-18:1) [mitochondrial membrane]

1498. phosphatidylethanolamine (1-16:1, 2-18:1) transport, mitochondrial membrane-ER membrane
   phosphatidylethanolamine (1-16:1, 2-18:1) [mitochondrial membrane] → phosphatidylethanolamine (1-16:1, 2-18:1) [endoplasmic reticulum membrane]

1499. phosphatidylethanolamine (1-16:1, 2-18:1) transport, vacuolar membrane-ER membrane (reversible)
   phosphatidylethanolamine (1-16:1, 2-18:1) [endoplasmic reticulum membrane] → phosphatidylethanolamine (1-16:1, 2-18:1) [vacuolar membrane]

1500. phosphatidylethanolamine (1-16:1, 2-18:1) transport, vacuolar membrane-ER membrane
   phosphatidylethanolamine (1-16:1, 2-18:1) [vacuolar membrane] → phosphatidylethanolamine (1-16:1, 2-18:1) [endoplasmic reticulum membrane]

1501. phosphatidylethanolamine (1-16:1, 2-18:1) transport, ER membrane-cell envelope (arm)
   phosphatidylethanolamine (1-16:1, 2-18:1) → pmet_r_3890  (endoplasmic reticulum membrane)
   Genes: C5DVA6_ZYGRC or C5DRV7_ZYGRC

1502. phosphatidylethanolamine (1-16:1, 2-18:1) transport, ER membrane-cell envelope (No1)
   1.0288e-10 prot_C5DVA6 [cytoplasm] + pmet_r_3890 [endoplasmic reticulum membrane] → phosphatidylethanolamine (1-16:1, 2-18:1) [cell envelope]
   Genes: C5DVA6_ZYGRC

1503. phosphatidylethanolamine (1-16:1, 2-18:1) transport, ER membrane-cell envelope (reversible) (arm)
   phosphatidylethanolamine (1-16:1, 2-18:1) → pmet_r_3890_REV  (cell envelope)
   Genes: C5DVA6_ZYGRC or C5DRV7_ZYGRC

1504. phosphatidylethanolamine (1-16:1, 2-18:1) transport, ER membrane-cell envelope (reversible) (No1)
   1.0288e-10 prot_C5DVA6 [cytoplasm] + pmet_r_3890_REV [cell envelope] → phosphatidylethanolamine (1-16:1, 2-18:1) [endoplasmic reticulum membrane]
   Genes: C5DVA6_ZYGRC

1505. phosphatidylethanolamine (1-16:1, 2-18:1) transport, Golgi membrane-ER membrane (reversible) (arm)
   phosphatidylethanolamine (1-16:1, 2-18:1) → pmet_r_3826_REV  (endoplasmic reticulum membrane)
   Genes: C5DVA6_ZYGRC or C5DRV7_ZYGRC

1506. phosphatidylethanolamine (1-16:1, 2-18:1) transport, Golgi membrane-ER membrane (reversible) (No1)
   1.0288e-10 prot_C5DVA6 [cytoplasm] + pmet_r_3826_REV [endoplasmic reticulum membrane] → phosphatidylethanolamine (1-16:1, 2-18:1) [Golgi membrane]
   Genes: C5DVA6_ZYGRC

1507. phosphatidylethanolamine (1-16:1, 2-18:1) transport, Golgi membrane-ER membrane (arm)
   phosphatidylethanolamine (1-16:1, 2-18:1) → pmet_r_3826  (Golgi membrane)
   Genes: C5DVA6_ZYGRC or C5DRV7_ZYGRC

1508. phosphatidylethanolamine (1-16:1, 2-18:1) transport, Golgi membrane-ER membrane (No1)
   1.0288e-10 prot_C5DVA6 [cytoplasm] + pmet_r_3826 [Golgi membrane] → phosphatidylethanolamine (1-16:1, 2-18:1) [endoplasmic reticulum membrane]
   Genes: C5DVA6_ZYGRC

1509. phosphatidylethanolamine (1-16:1, 2-18:1) transport, Golgi membrane-ER membrane (reversible) (No2)
   1.0288e-10 prot_C5DRV7 [cytoplasm] + pmet_r_3826_REV [endoplasmic reticulum membrane] → phosphatidylethanolamine (1-16:1, 2-18:1) [Golgi membrane]
   Genes: C5DRV7_ZYGRC

1510. phosphatidylethanolamine (1-16:1, 2-18:1) transport, ER membrane-cell envelope (reversible) (No2)
   1.0288e-10 prot_C5DRV7 [cytoplasm] + pmet_r_3890_REV [cell envelope] → phosphatidylethanolamine (1-16:1, 2-18:1) [endoplasmic reticulum membrane]
   Genes: C5DRV7_ZYGRC

1511. phosphatidylethanolamine (1-16:1, 2-18:1) transport, ER membrane-cell envelope (No2)
   1.0288e-10 prot_C5DRV7 [cytoplasm] + pmet_r_3890 [endoplasmic reticulum membrane] → phosphatidylethanolamine (1-16:1, 2-18:1) [cell envelope]
   Genes: C5DRV7_ZYGRC

1512. phosphatidylethanolamine (1-18:0, 2-18:1) transport, Golgi membrane-ER membrane (No2)
   1.0288e-10 prot_C5DRV7 [cytoplasm] + pmet_r_3827 [Golgi membrane] → phosphatidylethanolamine (1-18:0, 2-18:1) [endoplasmic reticulum membrane]
   Genes: C5DRV7_ZYGRC

1513. phosphatidylethanolamine (1-18:0, 2-18:1) [endoplasmic reticulum membrane] SLIME rxn
   phosphatidylethanolamine (1-18:0, 2-18:1) [endoplasmic reticulum membrane] → 0.746062 phosphatidylethanolamine backbone [endoplasmic reticulum membrane] + 0.284483 C18:0 chain [cytoplasm] + 0.282467 C18:1 chain [cytoplasm]
   Note: NOTES: pseudo-reaction part of the SLIMEr formalism (PR #112); units in mg/gDWh

1514. phosphatidylethanolamine (1-18:0, 2-18:1) transport, ER membrane-lipid particle
   phosphatidylethanolamine (1-18:0, 2-18:1) [endoplasmic reticulum membrane] → phosphatidylethanolamine (1-18:0, 2-18:1) [lipid particle]

1515. phosphatidylethanolamine (1-18:0, 2-18:1) transport, ER membrane-lipid particle (reversible)
   phosphatidylethanolamine (1-18:0, 2-18:1) [lipid particle] → phosphatidylethanolamine (1-18:0, 2-18:1) [endoplasmic reticulum membrane]

1516. phosphatidylethanolamine (1-18:0, 2-18:1) transport, mitochondrial membrane-ER membrane (reversible)
   phosphatidylethanolamine (1-18:0, 2-18:1) [endoplasmic reticulum membrane] → phosphatidylethanolamine (1-18:0, 2-18:1) [mitochondrial membrane]

1517. phosphatidylethanolamine (1-18:0, 2-18:1) transport, mitochondrial membrane-ER membrane
   phosphatidylethanolamine (1-18:0, 2-18:1) [mitochondrial membrane] → phosphatidylethanolamine (1-18:0, 2-18:1) [endoplasmic reticulum membrane]

1518. phosphatidylethanolamine (1-18:0, 2-18:1) transport, vacuolar membrane-ER membrane (reversible)
   phosphatidylethanolamine (1-18:0, 2-18:1) [endoplasmic reticulum membrane] → phosphatidylethanolamine (1-18:0, 2-18:1) [vacuolar membrane]

1519. phosphatidylethanolamine (1-18:0, 2-18:1) transport, vacuolar membrane-ER membrane
   phosphatidylethanolamine (1-18:0, 2-18:1) [vacuolar membrane] → phosphatidylethanolamine (1-18:0, 2-18:1) [endoplasmic reticulum membrane]

1520. phosphatidylethanolamine (1-18:0, 2-18:1) transport, ER membrane-cell envelope (arm)
   phosphatidylethanolamine (1-18:0, 2-18:1) → pmet_r_3891  (endoplasmic reticulum membrane)
   Genes: C5DVA6_ZYGRC or C5DRV7_ZYGRC

1521. phosphatidylethanolamine (1-18:0, 2-18:1) transport, ER membrane-cell envelope (No1)
   1.0288e-10 prot_C5DVA6 [cytoplasm] + pmet_r_3891 [endoplasmic reticulum membrane] → phosphatidylethanolamine (1-18:0, 2-18:1) [cell envelope]
   Genes: C5DVA6_ZYGRC

1522. phosphatidylethanolamine (1-18:0, 2-18:1) transport, ER membrane-cell envelope (reversible) (arm)
   phosphatidylethanolamine (1-18:0, 2-18:1) → pmet_r_3891_REV  (cell envelope)
   Genes: C5DVA6_ZYGRC or C5DRV7_ZYGRC

1523. phosphatidylethanolamine (1-18:0, 2-18:1) transport, ER membrane-cell envelope (reversible) (No1)
   1.0288e-10 prot_C5DVA6 [cytoplasm] + pmet_r_3891_REV [cell envelope] → phosphatidylethanolamine (1-18:0, 2-18:1) [endoplasmic reticulum membrane]
   Genes: C5DVA6_ZYGRC

1524. phosphatidylethanolamine (1-18:0, 2-18:1) transport, Golgi membrane-ER membrane (reversible) (arm)
   phosphatidylethanolamine (1-18:0, 2-18:1) → pmet_r_3827_REV  (endoplasmic reticulum membrane)
   Genes: C5DVA6_ZYGRC or C5DRV7_ZYGRC

1525. phosphatidylethanolamine (1-18:0, 2-18:1) transport, Golgi membrane-ER membrane (reversible) (No1)
   1.0288e-10 prot_C5DVA6 [cytoplasm] + pmet_r_3827_REV [endoplasmic reticulum membrane] → phosphatidylethanolamine (1-18:0, 2-18:1) [Golgi membrane]
   Genes: C5DVA6_ZYGRC

1526. phosphatidylethanolamine (1-18:0, 2-18:1) transport, Golgi membrane-ER membrane (arm)
   phosphatidylethanolamine (1-18:0, 2-18:1) → pmet_r_3827  (Golgi membrane)
   Genes: C5DVA6_ZYGRC or C5DRV7_ZYGRC

1527. phosphatidylethanolamine (1-18:0, 2-18:1) transport, Golgi membrane-ER membrane (No1)
   1.0288e-10 prot_C5DVA6 [cytoplasm] + pmet_r_3827 [Golgi membrane] → phosphatidylethanolamine (1-18:0, 2-18:1) [endoplasmic reticulum membrane]
   Genes: C5DVA6_ZYGRC

1528. phosphatidylethanolamine (1-18:0, 2-18:1) transport, Golgi membrane-ER membrane (reversible) (No2)
   1.0288e-10 prot_C5DRV7 [cytoplasm] + pmet_r_3827_REV [endoplasmic reticulum membrane] → phosphatidylethanolamine (1-18:0, 2-18:1) [Golgi membrane]
   Genes: C5DRV7_ZYGRC

1529. phosphatidylethanolamine (1-18:0, 2-18:1) transport, ER membrane-cell envelope (reversible) (No2)
   1.0288e-10 prot_C5DRV7 [cytoplasm] + pmet_r_3891_REV [cell envelope] → phosphatidylethanolamine (1-18:0, 2-18:1) [endoplasmic reticulum membrane]
   Genes: C5DRV7_ZYGRC

1530. phosphatidylethanolamine (1-18:0, 2-18:1) transport, ER membrane-cell envelope (No2)
   1.0288e-10 prot_C5DRV7 [cytoplasm] + pmet_r_3891 [endoplasmic reticulum membrane] → phosphatidylethanolamine (1-18:0, 2-18:1) [cell envelope]
   Genes: C5DRV7_ZYGRC

1531. phosphatidylethanolamine (1-18:1, 2-18:1) transport, Golgi membrane-ER membrane (No2)
   1.0288e-10 prot_C5DRV7 [cytoplasm] + pmet_r_3828 [Golgi membrane] → phosphatidylethanolamine (1-18:1, 2-18:1) [endoplasmic reticulum membrane]
   Genes: C5DRV7_ZYGRC

1532. phosphatidylethanolamine (1-18:1, 2-18:1) [endoplasmic reticulum membrane] SLIME rxn
   phosphatidylethanolamine (1-18:1, 2-18:1) [endoplasmic reticulum membrane] → 0.744046 phosphatidylethanolamine backbone [endoplasmic reticulum membrane] + 0.564934 C18:1 chain [cytoplasm]
   Note: NOTES: pseudo-reaction part of the SLIMEr formalism (PR #112); units in mg/gDWh

1533. phosphatidylethanolamine (1-18:1, 2-18:1) transport, ER membrane-lipid particle
   phosphatidylethanolamine (1-18:1, 2-18:1) [endoplasmic reticulum membrane] → phosphatidylethanolamine (1-18:1, 2-18:1) [lipid particle]

1534. phosphatidylethanolamine (1-18:1, 2-18:1) transport, ER membrane-lipid particle (reversible)
   phosphatidylethanolamine (1-18:1, 2-18:1) [lipid particle] → phosphatidylethanolamine (1-18:1, 2-18:1) [endoplasmic reticulum membrane]

1535. phosphatidylethanolamine (1-18:1, 2-18:1) transport, mitochondrial membrane-ER membrane (reversible)
   phosphatidylethanolamine (1-18:1, 2-18:1) [endoplasmic reticulum membrane] → phosphatidylethanolamine (1-18:1, 2-18:1) [mitochondrial membrane]

1536. phosphatidylethanolamine (1-18:1, 2-18:1) transport, mitochondrial membrane-ER membrane
   phosphatidylethanolamine (1-18:1, 2-18:1) [mitochondrial membrane] → phosphatidylethanolamine (1-18:1, 2-18:1) [endoplasmic reticulum membrane]

1537. phosphatidylethanolamine (1-18:1, 2-18:1) transport, vacuolar membrane-ER membrane (reversible)
   phosphatidylethanolamine (1-18:1, 2-18:1) [endoplasmic reticulum membrane] → phosphatidylethanolamine (1-18:1, 2-18:1) [vacuolar membrane]

1538. phosphatidylethanolamine (1-18:1, 2-18:1) transport, vacuolar membrane-ER membrane
   phosphatidylethanolamine (1-18:1, 2-18:1) [vacuolar membrane] → phosphatidylethanolamine (1-18:1, 2-18:1) [endoplasmic reticulum membrane]

1539. phosphatidylethanolamine (1-18:1, 2-18:1) transport, ER membrane-cell envelope (arm)
   phosphatidylethanolamine (1-18:1, 2-18:1) → pmet_r_3892  (endoplasmic reticulum membrane)
   Genes: C5DVA6_ZYGRC or C5DRV7_ZYGRC

1540. phosphatidylethanolamine (1-18:1, 2-18:1) transport, ER membrane-cell envelope (No1)
   1.0288e-10 prot_C5DVA6 [cytoplasm] + pmet_r_3892 [endoplasmic reticulum membrane] → phosphatidylethanolamine (1-18:1, 2-18:1) [cell envelope]
   Genes: C5DVA6_ZYGRC

1541. phosphatidylethanolamine (1-18:1, 2-18:1) transport, ER membrane-cell envelope (reversible) (arm)
   phosphatidylethanolamine (1-18:1, 2-18:1) → pmet_r_3892_REV  (cell envelope)
   Genes: C5DVA6_ZYGRC or C5DRV7_ZYGRC

1542. phosphatidylethanolamine (1-18:1, 2-18:1) transport, ER membrane-cell envelope (reversible) (No1)
   1.0288e-10 prot_C5DVA6 [cytoplasm] + pmet_r_3892_REV [cell envelope] → phosphatidylethanolamine (1-18:1, 2-18:1) [endoplasmic reticulum membrane]
   Genes: C5DVA6_ZYGRC

1543. phosphatidylethanolamine (1-18:1, 2-18:1) transport, Golgi membrane-ER membrane (reversible) (arm)
   phosphatidylethanolamine (1-18:1, 2-18:1) → pmet_r_3828_REV  (endoplasmic reticulum membrane)
   Genes: C5DVA6_ZYGRC or C5DRV7_ZYGRC

1544. phosphatidylethanolamine (1-18:1, 2-18:1) transport, Golgi membrane-ER membrane (reversible) (No1)
   1.0288e-10 prot_C5DVA6 [cytoplasm] + pmet_r_3828_REV [endoplasmic reticulum membrane] → phosphatidylethanolamine (1-18:1, 2-18:1) [Golgi membrane]
   Genes: C5DVA6_ZYGRC

1545. phosphatidylethanolamine (1-18:1, 2-18:1) transport, Golgi membrane-ER membrane (arm)
   phosphatidylethanolamine (1-18:1, 2-18:1) → pmet_r_3828  (Golgi membrane)
   Genes: C5DVA6_ZYGRC or C5DRV7_ZYGRC

1546. phosphatidylethanolamine (1-18:1, 2-18:1) transport, Golgi membrane-ER membrane (No1)
   1.0288e-10 prot_C5DVA6 [cytoplasm] + pmet_r_3828 [Golgi membrane] → phosphatidylethanolamine (1-18:1, 2-18:1) [endoplasmic reticulum membrane]
   Genes: C5DVA6_ZYGRC

1547. phosphatidylethanolamine (1-18:1, 2-18:1) transport, Golgi membrane-ER membrane (reversible) (No2)
   1.0288e-10 prot_C5DRV7 [cytoplasm] + pmet_r_3828_REV [endoplasmic reticulum membrane] → phosphatidylethanolamine (1-18:1, 2-18:1) [Golgi membrane]
   Genes: C5DRV7_ZYGRC

1548. phosphatidylethanolamine (1-18:1, 2-18:1) transport, ER membrane-cell envelope (reversible) (No2)
   1.0288e-10 prot_C5DRV7 [cytoplasm] + pmet_r_3892_REV [cell envelope] → phosphatidylethanolamine (1-18:1, 2-18:1) [endoplasmic reticulum membrane]
   Genes: C5DRV7_ZYGRC

1549. phosphatidylethanolamine (1-18:1, 2-18:1) transport, ER membrane-cell envelope (No2)
   1.0288e-10 prot_C5DRV7 [cytoplasm] + pmet_r_3892 [endoplasmic reticulum membrane] → phosphatidylethanolamine (1-18:1, 2-18:1) [cell envelope]
   Genes: C5DRV7_ZYGRC

1550. O-Phosphoryl-Ethanolamine transport in via proton symport (No2)
   0.00012237 prot_C5DRV7 [cytoplasm] + pmet_r_4457 [extracellular] → H+ [cytoplasm] + O-phosphoethanolamine [cytoplasm]
   Genes: C5DRV7_ZYGRC

1551. O-phosphoethanolamine transport
   H+ [cytoplasm] + O-phosphoethanolamine [cytoplasm] → H+ [endoplasmic reticulum] + O-phosphoethanolamine [endoplasmic reticulum]
   Note: NOTES: added after Gapfilling (PR #185); MNXR135002

1552. O-phosphoethanolamine transport (reversible)
   H+ [endoplasmic reticulum] + O-phosphoethanolamine [endoplasmic reticulum] → H+ [cytoplasm] + O-phosphoethanolamine [cytoplasm]
   Note: NOTES: added after Gapfilling (PR #185); MNXR135002

1553. O-Phosphoryl-Ethanolamine transport in via proton symport (reversible) (arm)
   H+ + O-phosphoethanolamine → pmet_r_4457_REV  (cytoplasm)
   Genes: C5DVA6_ZYGRC or C5DRV7_ZYGRC

1554. O-Phosphoryl-Ethanolamine transport in via proton symport (reversible) (No1)
   0.00012237 prot_C5DVA6 [cytoplasm] + pmet_r_4457_REV [cytoplasm] → H+ [extracellular] + O-phosphoethanolamine [extracellular]
   Genes: C5DVA6_ZYGRC

1555. O-Phosphoryl-Ethanolamine transport in via proton symport (arm)
   H+ + O-phosphoethanolamine → pmet_r_4457  (extracellular)
   Genes: C5DVA6_ZYGRC or C5DRV7_ZYGRC

1556. O-Phosphoryl-Ethanolamine transport in via proton symport (No1)
   0.00012237 prot_C5DVA6 [cytoplasm] + pmet_r_4457 [extracellular] → H+ [cytoplasm] + O-phosphoethanolamine [cytoplasm]
   Genes: C5DVA6_ZYGRC

1557. O-Phosphoryl-Ethanolamine transport in via proton symport (reversible) (No2)
   0.00012237 prot_C5DRV7 [cytoplasm] + pmet_r_4457_REV [cytoplasm] → H+ [extracellular] + O-phosphoethanolamine [extracellular]
   Genes: C5DRV7_ZYGRC

1558. draw_prot_C5DRW6
   26.3732 prot_pool → prot_C5DRW6  (cytoplasm)
   Genes: C5DRW6_ZYGRC

1559. draw_prot_C5DRZ1
   32.3186 prot_pool → prot_C5DRZ1  (cytoplasm)
   Genes: C5DRZ1_ZYGRC

1560. draw_prot_C5DRZ2
   47.3236 prot_pool → prot_C5DRZ2  (cytoplasm)
   Genes: C5DRZ2_ZYGRC

1561. draw_prot_C5DS14
   128.579 prot_pool → prot_C5DS14  (cytoplasm)
   Genes: C5DS14_ZYGRC

1562. 4PP-IP5 depyrophosphorylation to IP6 (No1)
   pmet_r_0073 + 7.3099e-06 prot_C5DS14 → 2 H+ + myo-inositol hexakisphosphate + phosphate  (cytoplasm)
   Genes: C5DS14_ZYGRC

1563. inositol hexakisphosphate transport
   myo-inositol hexakisphosphate [cytoplasm] → myo-inositol hexakisphosphate [nucleus]

1564. inositol hexakisphosphate transport (reversible)
   myo-inositol hexakisphosphate [nucleus] → myo-inositol hexakisphosphate [cytoplasm]

1565. myo-inositol phosphate transport via diffusion (extracellular to periplasm) (reversible)
   myo-inositol hexakisphosphate [cytoplasm] → myo-inositol hexakisphosphate [extracellular]
   Note: NOTES: added after the Biolog update (PR #149); seed:rxn08925;myo-inositol hexakisphosphate_P Source

1566. myo-inositol phosphate transport via diffusion (extracellular to periplasm)
   myo-inositol hexakisphosphate [extracellular] → myo-inositol hexakisphosphate [cytoplasm]
   Note: NOTES: added after the Biolog update (PR #149); seed:rxn08925;myo-inositol hexakisphosphate_P Source

1567. 4PP-IP5 depyrophosphorylation to IP6 (reversible) (arm)
   2 H+ + myo-inositol hexakisphosphate + phosphate → pmet_r_0073_REV  (cytoplasm)
   Genes: C5DS14_ZYGRC or C5DTA5_ZYGRC

1568. 4PP-IP5 depyrophosphorylation to IP6 (reversible) (No1)
   7.3099e-06 prot_C5DS14 + pmet_r_0073_REV → 4-diphospho-1D-myo-inositol pentakisphosphate + H2O  (cytoplasm)
   Genes: C5DS14_ZYGRC

1569. 4PP-IP5 depyrophosphorylation to IP6 (arm)
   4-diphospho-1D-myo-inositol pentakisphosphate + H2O → pmet_r_0073  (cytoplasm)
   Genes: C5DS14_ZYGRC or C5DTA5_ZYGRC

1570. 4PP-IP5 depyrophosphorylation to IP6 (No2)
   pmet_r_0073 + 7.3099e-06 prot_C5DTA5 → 2 H+ + myo-inositol hexakisphosphate + phosphate  (cytoplasm)
   Genes: C5DTA5_ZYGRC

1571. 6PP-IP5 depyrophosphorylation to IP6 (reversible) (arm)
   2 H+ + myo-inositol hexakisphosphate + phosphate → pmet_r_0092_REV  (cytoplasm)
   Genes: C5DS14_ZYGRC or C5DTA5_ZYGRC

1572. 6PP-IP5 depyrophosphorylation to IP6 (reversible) (No1)
   7.3099e-06 prot_C5DS14 + pmet_r_0092_REV → 6-diphospho-1D-myo-inositol pentakisphosphate + H2O  (cytoplasm)
   Genes: C5DS14_ZYGRC

1573. 6PP-IP5 depyrophosphorylation to IP6 (arm)
   6-diphospho-1D-myo-inositol pentakisphosphate + H2O → pmet_r_0092  (cytoplasm)
   Genes: C5DS14_ZYGRC or C5DTA5_ZYGRC

1574. 6PP-IP5 depyrophosphorylation to IP6 (No1)
   7.3099e-06 prot_C5DS14 + pmet_r_0092 → 2 H+ + myo-inositol hexakisphosphate + phosphate  (cytoplasm)
   Genes: C5DS14_ZYGRC

1575. 6PP-IP5 depyrophosphorylation to IP6 (No2)
   7.3099e-06 prot_C5DTA5 + pmet_r_0092 → 2 H+ + myo-inositol hexakisphosphate + phosphate  (cytoplasm)
   Genes: C5DTA5_ZYGRC

1576. 6PP-IP5 depyrophosphorylation to IP6 (reversible) (No2)
   7.3099e-06 prot_C5DTA5 + pmet_r_0092_REV → 6-diphospho-1D-myo-inositol pentakisphosphate + H2O  (cytoplasm)
   Genes: C5DTA5_ZYGRC

1577. 4PP-IP5 depyrophosphorylation to IP6 (reversible) (No2)
   7.3099e-06 prot_C5DTA5 + pmet_r_0073_REV → 4-diphospho-1D-myo-inositol pentakisphosphate + H2O  (cytoplasm)
   Genes: C5DTA5_ZYGRC

1578. 5PP-IP5 pyrophosphorylation to 4,5-PP2-IP4 (No1)
   5-diphospho-1D-myo-inositol pentakisphosphate + 2 H+ + phosphate + 7.3099e-06 prot_C5DS14 → 4,5-bis(diphospho)-1D-myo-inositol tetrakisphosphate + H2O  (cytoplasm)
   Genes: C5DS14_ZYGRC

1579. 5PP-IP5 pyrophosphorylation to 4,5-PP2-IP4 (reversible) (No1)
   4,5-bis(diphospho)-1D-myo-inositol tetrakisphosphate + H2O + 7.3099e-06 prot_C5DS14 → 5-diphospho-1D-myo-inositol pentakisphosphate + 2 H+ + phosphate  (cytoplasm)
   Genes: C5DS14_ZYGRC

1580. 5-diphosphoinositol-1,2,3,4,6-pentakisphosphate diphosphohydrolase, EC 3.6.1.52, 3.6.1.60
   5-diphospho-1D-myo-inositol pentakisphosphate + H2O → 2 H+ + myo-inositol hexakisphosphate + phosphate  (cytoplasm)
   Genes: C5DTA5_ZYGRC

1581. 5PP-IP5 pyrophosphorylation to 5,6-PP2-IP4 (No1)
   5-diphospho-1D-myo-inositol pentakisphosphate + 2 H+ + phosphate + 7.3099e-06 prot_C5DS14 → 5,6-bis(diphospho)-1D-myo-inositol tetrakisphosphate + H2O  (cytoplasm)
   Genes: C5DS14_ZYGRC

1582. diphosphoinositol-1,3,4,6-tetrakisphosphate diphosphohydrolase, EC 3.6.1.52, 3.6.1.60
   5,6-bis(diphospho)-1D-myo-inositol tetrakisphosphate + 3 H2O → 6 H+ + myo-inositol 1,3,4,5,6-pentakisphosphate + 3 phosphate  (cytoplasm)
   Genes: C5DTA5_ZYGRC

1583. 1D-myo-inositol 1,3,4,5,6-pentakisphosphate diffusion
   myo-inositol 1,3,4,5,6-pentakisphosphate [cytoplasm] → myo-inositol 1,3,4,5,6-pentakisphosphate [nucleus]

1584. 1D-myo-inositol 1,3,4,5,6-pentakisphosphate diffusion (reversible)
   myo-inositol 1,3,4,5,6-pentakisphosphate [nucleus] → myo-inositol 1,3,4,5,6-pentakisphosphate [cytoplasm]

1585. 5PP-IP5 pyrophosphorylation to 5,6-PP2-IP4 (reversible) (No1)
   5,6-bis(diphospho)-1D-myo-inositol tetrakisphosphate + H2O + 7.3099e-06 prot_C5DS14 → 5-diphospho-1D-myo-inositol pentakisphosphate + 2 H+ + phosphate  (cytoplasm)
   Genes: C5DS14_ZYGRC

1586. draw_prot_C5DS17
   229.755 prot_pool → prot_C5DS17  (cytoplasm)
   Genes: C5DS17_ZYGRC

1587. draw_prot_C5DS52
   56.387 prot_pool → prot_C5DS52  (cytoplasm)
   Genes: C5DS52_ZYGRC

1588. draw_prot_C5DS58
   183.113 prot_pool → prot_C5DS58  (cytoplasm)
   Genes: C5DS58_ZYGRC

1589. draw_prot_C5DS77
   47.3641 prot_pool → prot_C5DS77  (cytoplasm)
   Genes: C5DS77_ZYGRC

1590. ATP:D-fructose 6-phosphotransferase (No1)
   ATP + D-fructose + 4.9781e-06 prot_C5DS77 → ADP + H+ + beta-D-Fructose 6-phosphate  (cytoplasm)
   Genes: C5DS77_ZYGRC

1591. ATP:D-fructose-6-phosphate 2-phosphotransferase, EC 2.7.1.105, 3.1.3.46
   ATP + beta-D-Fructose 6-phosphate → ADP + beta-D-fructose 2,6-bisphosphate + H+  (cytoplasm)
   Genes: ZYRO0A12628g
   Note: NOTES: added after new annotation (PR #142)

1592. ATP:beta-D-glucose 6-phosphotransferase (No1)
   ATP + beta-D-Glucose + 4.9781e-06 prot_C5DS77 → ADP + H+ + beta-D-Glucose 6-phosphate  (cytoplasm)
   Genes: C5DS77_ZYGRC

1593. alpha-D-Glucose 6-phosphate ketol-isomerase (reversible) (No1)
   beta-D-Glucose 6-phosphate + 6.2282e-07 prot_C5DZA6 → alpha-D-Glucose 6-phosphate  (cytoplasm)
   Genes: ZYRO0G02794g

1594. alpha-D-Glucose 6-phosphate ketol-isomerase (No1)
   alpha-D-Glucose 6-phosphate + 1.4245e-07 prot_C5DZA6 → beta-D-Glucose 6-phosphate  (cytoplasm)
   Genes: ZYRO0G02794g

1595. ATP:alpha-D-glucose 6-phosphotransferase (No1)
   ATP + alpha-D-Glucose + 4.9781e-06 prot_C5DS77 → ADP + H+ + alpha-D-Glucose 6-phosphate  (cytoplasm)
   Genes: C5DS77_ZYGRC

1596. ATP:D-glucosamine 6-phosphotransferase (No1)
   ATP + D-Glucosamine + 4.9781e-06 prot_C5DS77 → ADP + alpha-D-glucosamine 6-phosphate + H+  (cytoplasm)
   Genes: C5DS77_ZYGRC

1597. glucosamine-6-phosphate deaminase
   alpha-D-glucosamine 6-phosphate + H2O → ammonium + D-fructose 6-phosphate  (cytoplasm)

1598. D-tagatose 6-phosphate 4-epimerase (reversible)
   D-fructose 6-phosphate → D-tagatofuranose 6-phosphate  (cytoplasm)
   Note: NOTES: added after the Biolog update (PR #149); D-tagatose_C Source

1599. D-tagatose 6-phosphate 4-epimerase
   D-tagatofuranose 6-phosphate → D-fructose 6-phosphate  (cytoplasm)
   Note: NOTES: added after the Biolog update (PR #149); D-tagatose_C Source

1600. D-glucosamine 6-phosphate uniport (reversible)
   alpha-D-glucosamine 6-phosphate [cytoplasm] → alpha-D-glucosamine 6-phosphate [extracellular]

1601. D-glucosamine 6-phosphate uniport
   alpha-D-glucosamine 6-phosphate [extracellular] → alpha-D-glucosamine 6-phosphate [cytoplasm]

1602. ATP:D-fructose 6-phosphotransferase (No1)
   ATP + beta-D-Fructose + 4.9781e-06 prot_C5DS77 → ADP + H+ + beta-D-Fructose 6-phosphate  (cytoplasm)
   Genes: C5DS77_ZYGRC

1603. draw_prot_C5DS84
   116.281 prot_pool → prot_C5DS84  (cytoplasm)
   Genes: C5DS84_ZYGRC

1604. draw_prot_C5DSA6
   61.3602 prot_pool → prot_C5DSA6  (cytoplasm)
   Genes: C5DSA6_ZYGRC

1605. draw_prot_C5DSE1
   31.9419 prot_pool → prot_C5DSE1  (cytoplasm)
   Genes: C5DSE1_ZYGRC

1606. draw_prot_C5DSF8
   70.9935 prot_pool → prot_C5DSF8  (cytoplasm)
   Genes: C5DSF8_ZYGRC

1607. draw_prot_C5DSJ7
   85.2198 prot_pool → prot_C5DSJ7  (cytoplasm)
   Genes: C5DSJ7_ZYGRC

1608. draw_prot_C5DSK7
   18.219 prot_pool → prot_C5DSK7  (cytoplasm)
   Genes: C5DSK7_ZYGRC

1609. draw_prot_C5DSL5
   66.5775 prot_pool → prot_C5DSL5  (cytoplasm)
   Genes: C5DSL5_ZYGRC

1610. draw_prot_C5DSP9
   44.4913 prot_pool → prot_C5DSP9  (cytoplasm)
   Genes: C5DSP9_ZYGRC

1611. draw_prot_C5DSS7
   37.8232 prot_pool → prot_C5DSS7  (cytoplasm)
   Genes: C5DSS7_ZYGRC

1612. draw_prot_C5DSU2
   38.7009 prot_pool → prot_C5DSU2  (cytoplasm)
   Genes: C5DSU2_ZYGRC

1613. draw_prot_C5DSW5
   18.3379 prot_pool → prot_C5DSW5  (cytoplasm)
   Genes: C5DSW5_ZYGRC

1614. riboflavin synthase (No1)
   2-hydroxy-3-oxobutyl phosphate + 5-amino-6-(D-ribitylamino)uracil + 0.003655 prot_C5DSW5 → 6,7-dimethyl-8-(1-D-ribityl)lumazine + 2 H2O + phosphate  (cytoplasm)
   Genes: C5DSW5_ZYGRC

1615. draw_prot_C5DSX9
   18.8245 prot_pool → prot_C5DSX9  (cytoplasm)
   Genes: ZYRO0C03828g

1616. draw_prot_C5DSZ3
   16.2436 prot_pool → prot_C5DSZ3  (cytoplasm)
   Genes: C5DSZ3_ZYGRC

1617. draw_prot_C5DSZ4
   41.8213 prot_pool → prot_C5DSZ4  (cytoplasm)
   Genes: C5DSZ4_ZYGRC

1618. draw_prot_C5DT03
   100.165 prot_pool → prot_C5DT03  (cytoplasm)
   Genes: C5DT03_ZYGRC

1619. draw_prot_C5DT09
   37.1393 prot_pool → prot_C5DT09  (cytoplasm)
   Genes: C5DT09_ZYGRC

1620. draw_prot_C5DT13
   38.3193 prot_pool → prot_C5DT13  (cytoplasm)
   Genes: COQ4

1621. draw_prot_C5DT19
   49.0712 prot_pool → prot_C5DT19  (cytoplasm)
   Genes: BNA5

1622. draw_prot_C5DT23
   129.471 prot_pool → prot_C5DT23  (cytoplasm)
   Genes: ZYRO0C04818g

1623. draw_prot_C5DT32
   55.4 prot_pool → prot_C5DT32  (cytoplasm)
   Genes: C5DT32_ZYGRC

1624. draw_prot_C5DT59
   19.7402 prot_pool → prot_C5DT59  (cytoplasm)
   Genes: C5DT59_ZYGRC

1625. 3-hexaprenyl-4,5-dihydroxybenzoate hydroxylase (No1)
   pmet_r_0043 + 1.3643e-05 prot_C5DT59 → 3-hexaprenyl-4,5-dihydroxybenzoic acid  (cytoplasm)
   Genes: C5DT59_ZYGRC

1626. 3-hexaprenyl-4,5-dihydroxybenzoate transport
   3-hexaprenyl-4,5-dihydroxybenzoic acid [cytoplasm] → 3-hexaprenyl-4,5-dihydroxybenzoic acid [mitochondrion]

1627. 3-hexaprenyl-4,5-dihydroxybenzoate transport (reversible)
   3-hexaprenyl-4,5-dihydroxybenzoic acid [mitochondrion] → 3-hexaprenyl-4,5-dihydroxybenzoic acid [cytoplasm]

1628. draw_prot_C5DT71
   31.2228 prot_pool → prot_C5DT71  (cytoplasm)
   Genes: C5DT71_ZYGRC

1629. draw_prot_C5DT73
   55.4364 prot_pool → prot_C5DT73  (cytoplasm)
   Genes: C5DT73_ZYGRC

1630. draw_prot_C5DT74
   102.566 prot_pool → prot_C5DT74  (cytoplasm)
   Genes: C5DT74_ZYGRC

1631. draw_prot_C5DTA2
   25.29 prot_pool → prot_C5DTA2  (cytoplasm)
   Genes: C5DTA2_ZYGRC

1632. superoxide:superoxide oxidoreductase (No1)
   2 H+ [mitochondrion] + 2 superoxide [mitochondrion] + 2.7778e-09 prot_C5DTA2 [cytoplasm] → hydrogen peroxide [mitochondrion] + oxygen [mitochondrion]
   Genes: C5DTA2_ZYGRC

1633. superoxide:superoxide oxidoreductase (reversible) (No1)
   hydrogen peroxide [mitochondrion] + oxygen [mitochondrion] + 2.7778e-09 prot_C5DTA2 [cytoplasm] → 2 H+ [mitochondrion] + 2 superoxide [mitochondrion]
   Genes: C5DTA2_ZYGRC

1634. draw_prot_C5DTA5
   20.5602 prot_pool → prot_C5DTA5  (cytoplasm)
   Genes: C5DTA5_ZYGRC

1635. draw_prot_C5DTC0
   69.3246 prot_pool → prot_C5DTC0  (cytoplasm)
   Genes: C5DTC0_ZYGRC

1636. draw_prot_C5DTD9
   62.5382 prot_pool → prot_C5DTD9  (cytoplasm)
   Genes: C5DTD9_ZYGRC

1637. draw_prot_C5DTH2
   103.54 prot_pool → prot_C5DTH2  (cytoplasm)
   Genes: ZYRO0C08514g

1638. draw_prot_C5DTI9
   50.7972 prot_pool → prot_C5DTI9  (cytoplasm)
   Genes: C5DTI9_ZYGRC

1639. draw_prot_C5DTJ2
   47.8174 prot_pool → prot_C5DTJ2  (cytoplasm)
   Genes: ZYRO0C08998g

1640. (S)-dihydroorotate:quinone oxidoreductase (No1)
   (S)-dihydroorotate [cytoplasm] + ubiquinone-6 [mitochondrion] + 3.23e-06 prot_C5DTJ2 [cytoplasm] → orotate [cytoplasm] + ubiquinol-6 [mitochondrion]
   Genes: ZYRO0C08998g

1641. (S)-dihydroorotate:quinone oxidoreductase (reversible) (No1)
   orotate [cytoplasm] + ubiquinol-6 [mitochondrion] + 0.00012626 prot_C5DTJ2 [cytoplasm] → (S)-dihydroorotate [cytoplasm] + ubiquinone-6 [mitochondrion]
   Genes: ZYRO0C08998g

1642. draw_prot_C5DTM8
   118.167 prot_pool → prot_C5DTM8  (cytoplasm)
   Genes: C5DTM8_ZYGRC

1643. draw_prot_C5DTN7
   118.576 prot_pool → prot_C5DTN7  (cytoplasm)
   Genes: C5DTN7_ZYGRC

1644. draw_prot_C5DTR7
   70.2724 prot_pool → prot_C5DTR7  (cytoplasm)
   Genes: C5DTR7_ZYGRC

1645. draw_prot_C5DTR9
   32.8763 prot_pool → prot_C5DTR9  (cytoplasm)
   Genes: C5DTR9_ZYGRC

1646. draw_prot_C5DTS1
   28.0035 prot_pool → prot_C5DTS1  (cytoplasm)
   Genes: C5DTS1_ZYGRC

1647. draw_prot_C5DTZ5
   24.7668 prot_pool → prot_C5DTZ5  (cytoplasm)
   Genes: C5DTZ5_ZYGRC

1648. draw_prot_C5DTZ6
   36.6245 prot_pool → prot_C5DTZ6  (cytoplasm)
   Genes: ZYRO0C12562g

1649. draw_prot_C5DU12
   45.7305 prot_pool → prot_C5DU12  (cytoplasm)
   Genes: MTNA_ZYGRC

1650. 5-methylthioribose-1-phosphate isomerase (No1)
   S-methyl-5-thio-alpha-D-ribose 1-phosphate + 1.6633e-08 prot_C5DU12 → S-methyl-5-thio-D-ribulose 1-phosphate  (cytoplasm)
   Genes: MTNA_ZYGRC

1651. 5-methylthio-5-deoxy-D-ribulose 1-phosphate dehydratase (No1)
   S-methyl-5-thio-D-ribulose 1-phosphate + 1.1111e-05 prot_C5E0B8 → 5-(methylsulfanyl)-2,3-dioxopentyl phosphate + H2O  (cytoplasm)
   Genes: BNA1

1652. 5-methylthioribose-1-phosphate isomerase (reversible) (No1)
   S-methyl-5-thio-D-ribulose 1-phosphate + 1.6633e-08 prot_C5DU12 → S-methyl-5-thio-alpha-D-ribose 1-phosphate  (cytoplasm)
   Genes: MTNA_ZYGRC

1653. draw_prot_C5DUC5
   72.5449 prot_pool → prot_C5DUC5  (cytoplasm)
   Genes: TAH18

1654. draw_prot_C5DUD5
   160.418 prot_pool → prot_C5DUD5  (cytoplasm)
   Genes: C5DUD5_ZYGRC

1655. draw_prot_C5DUE5
   32.1789 prot_pool → prot_C5DUE5  (cytoplasm)
   Genes: C5DUE5_ZYGRC

1656. draw_prot_C5DUI1
   55.2213 prot_pool → prot_C5DUI1  (cytoplasm)
   Genes: C5DUI1_ZYGRC

1657. draw_prot_C5DUL9
   40.1757 prot_pool → prot_C5DUL9  (cytoplasm)
   Genes: ZYRO0C17842g

1658. draw_prot_C5DUM1
   36.3164 prot_pool → prot_C5DUM1  (cytoplasm)
   Genes: RBK1

1659. draw_prot_C5DUM4
   85.8294 prot_pool → prot_C5DUM4  (cytoplasm)
   Genes: C5DUM4_ZYGRC

1660. draw_prot_C5DUP9
   34.9774 prot_pool → prot_C5DUP9  (cytoplasm)
   Genes: C5DUP9_ZYGRC

1661. draw_prot_C5DUQ5
   34.6503 prot_pool → prot_C5DUQ5  (cytoplasm)
   Genes: ZYRO0D00528g

1662. draw_prot_C5DUQ8
   41.187 prot_pool → prot_C5DUQ8  (cytoplasm)
   Genes: C5DUQ8_ZYGRC

1663. draw_prot_C5DUS4
   29.8425 prot_pool → prot_C5DUS4  (cytoplasm)
   Genes: C5DUS4_ZYGRC

1664. draw_prot_C5DUV7
   53.8959 prot_pool → prot_C5DUV7  (cytoplasm)
   Genes: C5DUV7_ZYGRC

1665. draw_prot_C5DUV8
   30.5638 prot_pool → prot_C5DUV8  (cytoplasm)
   Genes: C5DUV8_ZYGRC

1666. draw_prot_C5DUZ9
   22.8724 prot_pool → prot_C5DUZ9  (cytoplasm)
   Genes: C5DUZ9_ZYGRC

1667. bicarbonate formation (No1)
   CO2 + H2O + 1.382e-10 prot_C5DUZ9 → bicarbonate + H+  (cytoplasm)
   Genes: C5DUZ9_ZYGRC

1668. draw_prot_C5DV06
   19.3388 prot_pool → prot_C5DV06  (cytoplasm)
   Genes: C5DV06_ZYGRC

1669. draw_prot_C5DV34
   25.7856 prot_pool → prot_C5DV34  (cytoplasm)
   Genes: C5DV34_ZYGRC

1670. draw_prot_C5DV71
   106.787 prot_pool → prot_C5DV71  (cytoplasm)
   Genes: ALA1

1671. draw_prot_C5DV84
   62.2436 prot_pool → prot_C5DV84  (cytoplasm)
   Genes: C5DV84_ZYGRC

1672. draw_prot_C5DV90
   31.2425 prot_pool → prot_C5DV90  (cytoplasm)
   Genes: C5DV90_ZYGRC

1673. Cytochrome c apocytochrome-c-lyase (No1)
   pmet_r_4152 [mitochondrion] + 4.1459e-08 prot_C5DV90 [cytoplasm] → ferroheme b [mitochondrion] + Apocytochrome c [mitochondrion]
   Genes: C5DV90_ZYGRC

1674. Cytochrome c apocytochrome-c-lyase (reversible) (arm)
   ferroheme b + Apocytochrome c → pmet_r_4152_REV  (mitochondrion)
   Genes: C5DV90_ZYGRC or C5E3W6_ZYGRC

1675. Cytochrome c apocytochrome-c-lyase (reversible) (No1)
   4.1459e-08 prot_C5DV90 [cytoplasm] + pmet_r_4152_REV [mitochondrion] → Cytochrome c [mitochondrion]
   Genes: C5DV90_ZYGRC

1676. Cytochrome c apocytochrome-c-lyase (arm)
   Cytochrome c → pmet_r_4152  (mitochondrion)
   Genes: C5DV90_ZYGRC or C5E3W6_ZYGRC

1677. Cytochrome c apocytochrome-c-lyase (No2)
   pmet_r_4152 [mitochondrion] + 4.1459e-08 prot_C5E3W6 [cytoplasm] → ferroheme b [mitochondrion] + Apocytochrome c [mitochondrion]
   Genes: C5E3W6_ZYGRC

1678. Cytochrome c apocytochrome-c-lyase (reversible) (No2)
   4.1459e-08 prot_C5E3W6 [cytoplasm] + pmet_r_4152_REV [mitochondrion] → Cytochrome c [mitochondrion]
   Genes: C5E3W6_ZYGRC

1679. draw_prot_C5DVA2
   58.7245 prot_pool → prot_C5DVA2  (cytoplasm)
   Genes: C5DVA2_ZYGRC

1680. draw_prot_C5DVA6
   151.598 prot_pool → prot_C5DVA6  (cytoplasm)
   Genes: C5DVA6_ZYGRC

1681. draw_prot_C5DVB6
   55.0453 prot_pool → prot_C5DVB6  (cytoplasm)
   Genes: C5DVB6_ZYGRC

1682. draw_prot_C5DVF3
   18.6529 prot_pool → prot_C5DVF3  (cytoplasm)
   Genes: C5DVF3_ZYGRC

1683. draw_prot_C5DVG6
   175.151 prot_pool → prot_C5DVG6  (cytoplasm)
   Genes: ARO1

1684. draw_prot_C5DVJ1
   56.9471 prot_pool → prot_C5DVJ1  (cytoplasm)
   Genes: C5DVJ1_ZYGRC

1685. draw_prot_C5DVK3
   50.9616 prot_pool → prot_C5DVK3  (cytoplasm)
   Genes: HER2

1686. draw_prot_C5DVM4
   53.6226 prot_pool → prot_C5DVM4  (cytoplasm)
   Genes: ZYRO0D07876g

1687. draw_prot_C5DVN6
   41.8906 prot_pool → prot_C5DVN6  (cytoplasm)
   Genes: C5DVN6_ZYGRC

1688. draw_prot_C5DVP0
   64.2877 prot_pool → prot_C5DVP0  (cytoplasm)
   Genes: C5DVP0_ZYGRC

1689. draw_prot_C5DVP4
   56.7884 prot_pool → prot_C5DVP4  (cytoplasm)
   Genes: C5DVP4_ZYGRC

1690. draw_prot_C5DVS4
   54.8836 prot_pool → prot_C5DVS4  (cytoplasm)
   Genes: C5DVS4_ZYGRC

1691. draw_prot_C5DVS6
   39.6664 prot_pool → prot_C5DVS6  (cytoplasm)
   Genes: C5DVS6_ZYGRC

1692. draw_prot_C5DVS9
   104.733 prot_pool → prot_C5DVS9  (cytoplasm)
   Genes: C5DVS9_ZYGRC

1693. draw_prot_C5DVU6
   47.339 prot_pool → prot_C5DVU6  (cytoplasm)
   Genes: C5DVU6_ZYGRC

1694. draw_prot_C5DVX4
   83.8124 prot_pool → prot_C5DVX4  (cytoplasm)
   Genes: C5DVX4_ZYGRC

1695. draw_prot_C5DVZ5
   9.7068 prot_pool → prot_C5DVZ5  (cytoplasm)
   Genes: C5DVZ5_ZYGRC

1696. draw_prot_C5DVZ9
   80.6629 prot_pool → prot_C5DVZ9  (cytoplasm)
   Genes: C5DVZ9_ZYGRC

1697. draw_prot_C5DW24
   34.6516 prot_pool → prot_C5DW24  (cytoplasm)
   Genes: C5DW24_ZYGRC

1698. draw_prot_C5DW25
   35.5051 prot_pool → prot_C5DW25  (cytoplasm)
   Genes: C5DW25_ZYGRC

1699. draw_prot_C5DW33
   56.7617 prot_pool → prot_C5DW33  (cytoplasm)
   Genes: C5DW33_ZYGRC

1700. draw_prot_C5DW38
   37.2071 prot_pool → prot_C5DW38  (cytoplasm)
   Genes: C5DW38_ZYGRC

1701. draw_prot_C5DW49
   50.4939 prot_pool → prot_C5DW49  (cytoplasm)
   Genes: C5DW49_ZYGRC

1702. draw_prot_C5DW78
   42.9497 prot_pool → prot_C5DW78  (cytoplasm)
   Genes: C5DW78_ZYGRC

1703. draw_prot_C5DW98
   16.6662 prot_pool → prot_C5DW98  (cytoplasm)
   Genes: C5DW98_ZYGRC

1704. draw_prot_C5DWA5
   66.1328 prot_pool → prot_C5DWA5  (cytoplasm)
   Genes: C5DWA5_ZYGRC

1705. draw_prot_C5DWC1
   73.5038 prot_pool → prot_C5DWC1  (cytoplasm)
   Genes: C5DWC1_ZYGRC

1706. Triphosphate phosphohydrolase (No2)
   1.8057e-09 prot_C5DWC1 + pmet_r_4403 → diphosphate + phosphate  (cytoplasm)
   Genes: C5DWC1_ZYGRC

1707. draw_prot_C5DWE7
   70.5195 prot_pool → prot_C5DWE7  (cytoplasm)
   Genes: C5DWE7_ZYGRC

1708. draw_prot_C5DWE8
   44.2058 prot_pool → prot_C5DWE8  (cytoplasm)
   Genes: C5DWE8_ZYGRC

1709. draw_prot_C5DWG0
   29.6873 prot_pool → prot_C5DWG0  (cytoplasm)
   Genes: C5DWG0_ZYGRC

1710. draw_prot_C5DWG5
   43.1256 prot_pool → prot_C5DWG5  (cytoplasm)
   Genes: C5DWG5_ZYGRC

1711. draw_prot_C5DWH3
   13.2607 prot_pool → prot_C5DWH3  (cytoplasm)
   Genes: C5DWH3_ZYGRC

1712. draw_prot_C5DWI8
   60.6628 prot_pool → prot_C5DWI8  (cytoplasm)
   Genes: C5DWI8_ZYGRC

1713. draw_prot_C5DWL1
   15.4298 prot_pool → prot_C5DWL1  (cytoplasm)
   Genes: C5DWL1_ZYGRC

1714. draw_prot_C5DWL4
   28.6653 prot_pool → prot_C5DWL4  (cytoplasm)
   Genes: C5DWL4_ZYGRC

1715. draw_prot_C5DWP9
   30.7893 prot_pool → prot_C5DWP9  (cytoplasm)
   Genes: C5DWP9_ZYGRC

1716. draw_prot_C5DWQ0
   56.6605 prot_pool → prot_C5DWQ0  (cytoplasm)
   Genes: C5DWQ0_ZYGRC

1717. draw_prot_C5DWQ8
   128.212 prot_pool → prot_C5DWQ8  (cytoplasm)
   Genes: C5DWQ8_ZYGRC

1718. draw_prot_C5DWR5
   35.7145 prot_pool → prot_C5DWR5  (cytoplasm)
   Genes: C5DWR5_ZYGRC

1719. draw_prot_C5DWS5
   13.6127 prot_pool → prot_C5DWS5  (cytoplasm)
   Genes: C5DWS5_ZYGRC

1720. draw_prot_C5DWS7
   40.157 prot_pool → prot_C5DWS7  (cytoplasm)
   Genes: COQ2

1721. draw_prot_C5DWS8
   44.2658 prot_pool → prot_C5DWS8  (cytoplasm)
   Genes: C5DWS8_ZYGRC

1722. draw_prot_C5DWX3
   94.3619 prot_pool → prot_C5DWX3  (cytoplasm)
   Genes: C5DWX3_ZYGRC

1723. draw_prot_C5DWY0
   60.3105 prot_pool → prot_C5DWY0  (cytoplasm)
   Genes: C5DWY0_ZYGRC

1724. draw_prot_C5DWY9
   17.0454 prot_pool → prot_C5DWY9  (cytoplasm)
   Genes: C5DWY9_ZYGRC

1725. draw_prot_C5DX08
   55.3132 prot_pool → prot_C5DX08  (cytoplasm)
   Genes: C5DX08_ZYGRC

1726. 3-Hydroxy-2-methylpropanoyl-CoA hydrolase (No1)
   H2O [mitochondrion] + 3-hydroxy-2-methylpropanoyl-CoA [mitochondrion] + 1.0443e-06 prot_C5DX08 [cytoplasm] → CoA [mitochondrion] + H+ [mitochondrion] + 3-hydroxy-2-methylpropanoate [mitochondrion]
   Genes: C5DX08_ZYGRC

1727. 3-Hydroxy-2-methylpropanoyl-CoA hydrolase (reversible) (No1)
   CoA [mitochondrion] + H+ [mitochondrion] + 3-hydroxy-2-methylpropanoate [mitochondrion] + 1.0443e-06 prot_C5DX08 [cytoplasm] → H2O [mitochondrion] + 3-hydroxy-2-methylpropanoyl-CoA [mitochondrion]
   Genes: C5DX08_ZYGRC

1728. draw_prot_C5DX11
   41.2557 prot_pool → prot_C5DX11  (cytoplasm)
   Genes: C5DX11_ZYGRC

1729. draw_prot_C5DX24
   11.1938 prot_pool → prot_C5DX24  (cytoplasm)
   Genes: ZYRO0F01650g

1730. draw_prot_C5DX29
   125.41 prot_pool → prot_C5DX29  (cytoplasm)
   Genes: PSD2

1731. draw_prot_C5DX58
   29.1976 prot_pool → prot_C5DX58  (cytoplasm)
   Genes: C5DX58_ZYGRC

1732. draw_prot_C5DX90
   52.1358 prot_pool → prot_C5DX90  (cytoplasm)
   Genes: C5DX90_ZYGRC